# Ether lipid metabolism - Setaria italica (foxtail millet)
KEGG pathway sita00565
Organism: Setaria italica (foxtail millet) (Eukaryotes > Plants > Monocots > Grass family)
The steps and any description are KEGG's general ones. This genome's genes are matched to them by orthology.
Class: Metabolism > Lipid metabolism

[Reactions]
  O-1-Alk-1-enyl-2-acyl-sn-glycero-3-phosphoethanolamine => 1-(1-Alkenyl)-sn-glycero-3-phosphoethanolamine. O-1-Alk-1-enyl-2-acyl-sn-glycero-3-phosphoethanolamine + H2O <=> 1-(1-Alkenyl)-sn-glycero-3-phosphoethanolamine + Carboxylate (R07379, EC 3.1.1.4). Catalysed by secretory phospholipase A2: 101770528; TAG lipase / steryl ester hydrolase / phospholipase A2 / LPA acyltransferase: 101775418, 101756741.
  O-1-Alk-1-enyl-2-acyl-sn-glycero-3-phosphoethanolamine => 1-Alkenyl-2-acylglycerol. O-1-Alk-1-enyl-2-acyl-sn-glycero-3-phosphoethanolamine + H2O <=> 1-Alkenyl-2-acylglycerol + Ethanolamine phosphate (R07381, EC 3.1.4.3). Catalysed by phospholipase C: 101763129, 101755304, 101779707, 101777961, 101774034.
  O-1-Alk-1-enyl-2-acyl-sn-glycero-3-phosphoethanolamine <=> 1-Alkenyl-2-acylglycerol. O-1-Alk-1-enyl-2-acyl-sn-glycero-3-phosphoethanolamine + CMP <=> 1-Alkenyl-2-acylglycerol + CDP-ethanolamine (R07384, EC 2.7.8.1). Catalysed by ethanolaminephosphotransferase: 101753969, 101757688.
  O-1-Alk-1-enyl-2-acyl-sn-glycero-3-phosphoethanolamine => 2-Acyl-1-(1-alkenyl)-sn-glycero-3-phosphate. O-1-Alk-1-enyl-2-acyl-sn-glycero-3-phosphoethanolamine + H2O <=> 2-Acyl-1-(1-alkenyl)-sn-glycero-3-phosphate + Ethanolamine (R07385, EC 3.1.4.4). Catalysed by phospholipase D1/2: 101771638, 101758031, 101772618, 101759004, 101783531, 101762026, 101776856, 101770418, 101767580, 101770249, 101755234, 101786620, 101772711, 101761488; phospholipase D3/4: 101780677.
  1-Organyl-2-lyso-sn-glycero-3-phosphocholine => 2-Acetyl-1-alkyl-sn-glycero-3-phosphocholine. Acetyl-CoA + 1-Organyl-2-lyso-sn-glycero-3-phosphocholine <=> CoA + 2-Acetyl-1-alkyl-sn-glycero-3-phosphocholine (R03437, EC 2.3.1.67). Catalysed by lysophosphatidylcholine acyltransferase / lyso-PAF acetyltransferase: 101778129, 101782516, 101775020; lysophospholipid acyltransferase: 101786495.
  1-Organyl-2-lyso-sn-glycero-3-phosphocholine => 1-Radyl-2-acyl-sn-glycero-3-phosphocholine. Acyl-CoA + 1-Organyl-2-lyso-sn-glycero-3-phosphocholine <=> CoA + 1-Radyl-2-acyl-sn-glycero-3-phosphocholine (R03438, EC 2.3.1.23). Catalysed by lysophosphatidylcholine acyltransferase / lyso-PAF acetyltransferase: 101778129, 101782516, 101775020.
  1-Radyl-2-acyl-sn-glycero-3-phosphocholine => 1-Organyl-2-lyso-sn-glycero-3-phosphocholine. 1-Radyl-2-acyl-sn-glycero-3-phosphocholine + H2O <=> 1-Organyl-2-lyso-sn-glycero-3-phosphocholine + Carboxylate (R07387, EC 3.1.1.4). Catalysed by secretory phospholipase A2: 101770528; TAG lipase / steryl ester hydrolase / phospholipase A2 / LPA acyltransferase: 101775418, 101756741.
  1-Alkyl-2-acylglycerol => 1-Alkyl-2-acylglycerophosphoethanolamine. CDP-ethanolamine + 1-Alkyl-2-acylglycerol <=> CMP + 1-Alkyl-2-acylglycerophosphoethanolamine (R06364, EC 2.7.8.1). Catalysed by ethanolaminephosphotransferase: 101753969, 101757688.
